Pathway: Lysosome - Lodderomyces elongisporus
KEGG pathway lel04142
Organism: Lodderomyces elongisporus (Eukaryotes > Fungi > Ascomycetes > Pichiomycetes)
Genes are placed on KEGG's reference pathway by orthology. The organism may not use every step.
Class: Cellular Processes > Transport and catabolism

[Genes]
- CHC1 (PVL30_005507): Clathrin heavy chain [K04646]
- PVL30_000797: uncharacterized protein [K11824]
- PVL30_003132: uncharacterized protein [K11825]
- APM4 (PVL30_001834): clathrin associated protein complex medium subunit [K11826]
- aps2 (PVL30_000337): AP-2 complex subunit sigma [K11827]
- APL5 (PVL30_002023): AP-3 complex subunit delta [K12396]
- APL6 (PVL30_004214): AP-3 complex subunit beta [K12397]
- PVL30_005376: uncharacterized protein [K12398]
- APS3 (PVL30_000631): Sigma-adaptin 3A [K12399]
- MRL1 (PVL30_001764): Cation-independent mannose-6-phosphate receptor CI-MPR [K10089]
- APL4 (PVL30_000017): clathrin associated protein complex large subunit [K12391]
- APL2 (PVL30_002033): beta-adaptin [K12392]
- apm1 (PVL30_004907): AP-1 adaptor complex mu subunit Apm1 [K12393]
- PVL30_002946: uncharacterized protein [K12394]
- GGA2 (PVL30_001496): ARF-binding protein [K12404]
- BTN1 (PVL30_001735): battenin CLN3 protein [K12389]
- vps29 (PVL30_001436): Vacuolar protein sorting-associated protein 29 [K18467]
- vps35 (PVL30_000955): retromer complex subunit Vps35 [K18468]
- vps26 (PVL30_002198): Vacuolar protein sorting-associated protein 26 [K18466]
- PVL30_001482: uncharacterized protein [K07897; EC 3.6.5.2]
- YPT7 (PVL30_003259): Rab GTPase ypt7 [K07897; EC 3.6.5.2]
- VMA1 (PVL30_002250): H(+)-transporting V1 sector ATPase subunit A [K02145; EC 7.1.2.2]
- VMA2 (PVL30_002660): Vacuolar ATP synthase subunit B [K02147]
- VMA5 (PVL30_003479): Vacuolar ATP synthase subunit C [K02148]
- VMA8 (PVL30_004478): H(+)-transporting V1 sector ATPase subunit D [K02149]
- VMA4 (PVL30_000056): V-ATPase V1 sector subunit E [K02150]
- VMA7 (PVL30_000990): H(+)-transporting V1 sector ATPase subunit F [K02151]
- VMA10 (PVL30_003320): H(+)-transporting V1 sector ATPase subunit G [K02152]
- VMA13 (PVL30_002956): H(+)-transporting V1 sector ATPase subunit H [K02144]
- VPH1 (PVL30_004179): H(+)-transporting V0 sector ATPase subunit A [K02154]
- STV1 (PVL30_005387): H(+)-transporting V0 sector ATPase subunit A [K02154]
- VMA16 (PVL30_002891): H(+)-transporting V0 sector ATPase subunit c'' [K03661]
- CUP5 (PVL30_003499): vacuolar ATPase V0 domain subunit C [K02155]
- VMA11 (PVL30_005169): v-type proton ATPase 16 kDa proteolipid subunit 2 [K02155]
- VMA6 (PVL30_004013): H(+)-transporting V0 sector ATPase subunit D [K02146]
- VMA9 (PVL30_001022): H(+)-transporting V0 sector ATPase subunit E [K02153]
- RAV1 (PVL30_002218): regulator of (H+)-ATPase in vacuolar membrane [K24155]
- PVL30_001178: uncharacterized protein [K08515]
- VPS11 (PVL30_004428): Vacuolar protein sorting-associated protein 11 [K20179]
- vps16 (PVL30_001805): Vacuolar protein sorting-associated protein 16 [K20180]
- PEP3 (PVL30_005734): tethering complex subunit [K20181]
- VPS33 (PVL30_000944): Vacuolar protein-sorting-associated protein 33 [K20182]
- VAM6 (PVL30_000729): Vacuolar morphogenesis protein 6 [K20183]
- TOR1 (PVL30_003308): phosphatidylinositol kinase-protein kinase tor1 [K07203; EC 2.7.11.1]
- KOG1 (PVL30_001715): Target of rapamycin complex 1 subunit kog1 [K07204]
- LST8 (PVL30_002694): TOR complex subunit lst8 [K08266]
- TEL2 (PVL30_005025): telomere binding protein [K11137]
- PVL30_001543: uncharacterized protein [K20403]
- GTR1 (PVL30_003271): GTP-binding protein gtr1 [K16185]
- GTR2 (PVL30_000234): GTP-binding protein gtr2 [K16186]
- MDM12_1 (PVL30_001086): Mitochondrial distribution and morphology protein 12 [K00921; EC 2.7.1.150]
- NCR1 (PVL30_003118): niemann-Pick type C-protein 1 [K12385]
- PVL30_000362: uncharacterized protein [K20456]
- OSH3 (PVL30_004219): Oxysterol-binding protein 3 [K20463]
- PVL30_004005: uncharacterized protein [K15014]
- AVT4 (PVL30_000341): vacuolar amino acid transporter 4 [K14209]
- PVL30_003669: uncharacterized protein [K14209]
- PVL30_004203: uncharacterized protein [K13289; EC 3.4.16.5]
- PVL30_004204: uncharacterized protein [K13289; EC 3.4.16.5]
- CPY1 (PVL30_005295): carboxypeptidase C [K13289; EC 3.4.16.5]
- HEX1 (PVL30_004510): woronin body major protein [K12373; EC 3.2.1.52]
- PVL30_000102: uncharacterized protein [K01192; EC 3.2.1.25]
- TGL1 (PVL30_001201): cholesterol esterase [K01052; EC 3.1.1.13]
- PVL30_003020: uncharacterized protein [K01052; EC 3.1.1.13]
